RNA biosynthesis > transcriptional regulation > transcription factor (ULT)
Trochodendron aralioides, MapMan bin assignment (PLAZA 5.0)

Identifier: 15.5.42
Parent bin: RNA biosynthesis > transcriptional regulation

Genes assigned to this bin (3):
- TAR597G0004
- TAR624G0452
- TAR626G0871
